S-adenosyl-L-methionine biosynthesis in Salinicola corii

Class: Amino-acid biosynthesis. Proteins placed by automatic annotation (unreviewed entries).

Sub-pathway: S-adenosyl-L-methionine from L-methionine
Step 1 of 1: methionine adenosyltransferase (EC 2.5.1.6). Genes: metK (F0A16_19835, A0A640W727)
  L-methionine + ATP + H2O = S-adenosyl-L-methionine + phosphate + diphosphate [RHEA:21080]
